Glycine, serine, alanine, and threonine metabolism in Enterococcus faecalis ERR2221236
Subsystem of AGORA2 Enterococcus faecalis ERR2221236, a genome-scale metabolic model of Enterococcus faecalis ERR2221236, version 2.01. It holds 10 reactions and 8 genes.

- L-aspartate + ATP → 4-Phospho-L-aspartate + ADP in the cytosol. aspartate kinase, irreversible, encoded by ERR2221236.contigs.RAST.CDS.2340.
- L-Aspartate 4-semialdehyde + NADP+ + phosphate ⇌ 4-Phospho-L-aspartate + H+ + NADPH in the cytosol. aspartate-semialdehyde dehydrogenase (EC 1.2.1.11), encoded by ERR2221236.contigs.RAST.CDS.1906. MetaNetX MNXR832.
- S-Aminomethyldihydrolipoylprotein + 5,6,7,8-Tetrahydrofolate → Dihydrolipolprotein + 5,10-Methylenetetrahydrofolate + Ammonium in the cytosol. glycine cleavage complex (EC 2.1.2.10), encoded by unknown gene and ERR2221236.contigs.RAST.CDS.1615. MetaNetX MNXR82977.
- Dihydrolipolprotein + NAD+ → H+ + Lipoylprotein + NADH in the cytosol. glycine-cleavage complex (EC 1.8.1.4), encoded by (unknown gene and ERR2221236.contigs.RAST.CDS.1615) or (unknown gene and ERR2221236.contigs.RAST.CDS.1615 and unknown gene). MetaNetX MNXR2572.
- L-serine + 5,6,7,8-Tetrahydrofolate ⇌ Glycine + H2O + 5,10-Methylenetetrahydrofolate in the cytosol. Glycine Hydroxymethyltransferase, Reversible (EC 2.1.2.1), encoded by ERR2221236.contigs.RAST.CDS.1628. Rhea 15484; KEGG R00945; MetaNetX MNXR100142.
- L-homoserine + NAD+ ⇌ L-Aspartate 4-semialdehyde + H+ + NADH in the cytosol. homoserine dehydrogenase (NADH) (EC 1.1.1.3), encoded by ERR2221236.contigs.RAST.CDS.1548. MetaNetX MNXR3044.
- L-homoserine + NADP+ ⇌ L-Aspartate 4-semialdehyde + H+ + NADPH in the cytosol. homoserine dehydrogenase (NADPH) (EC 1.1.1.3), encoded by ERR2221236.contigs.RAST.CDS.1548. MetaNetX MNXR3045.
- ATP + L-homoserine → ADP + H+ + O-phosphonato-L-homoserine(2-) in the cytosol. homoserine kinase (EC 2.7.1.39), encoded by ERR2221236.contigs.RAST.CDS.1546. Rhea 13988; KEGG R01771; MetaNetX MNXR100737.
- H2O + O-phosphonato-L-homoserine(2-) → phosphate + L-threonine in the cytosol. Threonine Synthase (EC 4.2.3.1), encoded by ERR2221236.contigs.RAST.CDS.1547. KEGG R01466; MetaNetX MNXR104846.
- Pyruvate + L-serine ⇌ L-alanine + 3-hydroxypyruvate in the cytosol. serine-pyruvate aminotransferase (EC 2.6.1.51), encoded by ERR2221236.contigs.RAST.CDS.1018 and ERR2221236.contigs.RAST.CDS.1018. KEGG R00585; MetaNetX MNXR104504.

Genes: ERR2221236.contigs.RAST.CDS.1906, ERR2221236.contigs.RAST.CDS.2340, ERR2221236.contigs.RAST.CDS.1615, ERR2221236.contigs.RAST.CDS.1628, ERR2221236.contigs.RAST.CDS.1548, ERR2221236.contigs.RAST.CDS.1546, ERR2221236.contigs.RAST.CDS.1018, ERR2221236.contigs.RAST.CDS.1547